Regulon: Csa19g033660 targets
Species: Camelina sativa
Database: PlantRegMap
Method: promoter motif matches that lie in conserved elements or pass the FunTFBS conservation filter

Targets with a functional binding site (FunTFBS) (656):
BTF3, Csa00486s040, Csa01g002340, Csa01g002680, Csa01g004870, Csa01g005380, Csa01g005460, Csa01g005520, Csa01g006080, Csa01g006910, Csa01g007080, Csa01g008490, Csa01g008760, Csa01g009520, Csa01g010290, Csa01g010460, Csa01g011590, Csa01g011600, Csa01g012980, Csa01g013330, Csa01g013790, Csa01g013920, Csa01g015500, Csa01g016300, Csa01g016310,
Csa01g016420, Csa01g017580, Csa01g017700, Csa01g019680, Csa01g021620, Csa01g021730, Csa01g022290, Csa01g030420, Csa01g030670, Csa01g030790, Csa01g031090, Csa01g032260, Csa01g038120, Csa01g044150, Csa02g004520, Csa02g006130, Csa02g011170, Csa02g013180, Csa02g023260, Csa02g030800, Csa02g032380, Csa02g033430, Csa02g037220, Csa02g041710, Csa02g043310,
Csa02g057890, Csa02g058030, Csa02g058220, Csa02g059020, Csa02g062810, Csa02g062820, Csa02g067130, Csa02g067780, Csa02g068110, Csa02g075130, Csa02g075480, Csa02g075530, Csa02g075540, Csa02g076040, Csa02g076690, Csa03g002820, Csa03g004750, Csa03g010230, Csa03g011530, Csa03g015380, Csa03g016490, Csa03g016610, Csa03g017590, Csa03g017790, Csa03g018000,
Csa03g018610, Csa03g019350, Csa03g019460, Csa03g019710, Csa03g019920, Csa03g020190, Csa03g020460, Csa03g020470, Csa03g021480, Csa03g021700, Csa03g023300, Csa03g023800, Csa03g027560, Csa03g027570, Csa03g028370, Csa03g028450, Csa03g028780, Csa03g030170, Csa03g030180, Csa03g030250, Csa03g034720, Csa03g036740, Csa03g036910, Csa03g037610, Csa03g037620,
Csa03g038350, Csa03g038780, Csa03g039330, Csa03g050840, Csa03g059170, Csa03g060850, Csa03g061060, Csa03g061870, Csa03g062930, Csa04g009400, Csa04g011000, Csa04g011440, Csa04g011450, Csa04g034080, Csa04g034090, Csa04g036820, Csa04g037850, Csa04g041650, Csa04g041660, Csa04g041870, Csa04g043100, Csa04g044040, Csa04g044600, Csa04g045140, Csa04g046490,
Csa04g046840, Csa04g047810, Csa04g049140, Csa04g049760, Csa04g052260, Csa04g053700, Csa04g054000, Csa04g054760, Csa04g055550, Csa04g060690, Csa04g060700, Csa04g060980, Csa04g061050, Csa04g062580, Csa05g002130, Csa05g005540, Csa05g007030, Csa05g007100, Csa05g007110, Csa05g009110, Csa05g011410, Csa05g011530, Csa05g012320, Csa05g013170, Csa05g013490,
Csa05g013800, Csa05g014330, Csa05g014850, Csa05g015780, Csa05g018470, Csa05g018780, Csa05g021380, Csa05g026920, Csa05g030530, Csa05g034170, Csa05g034190, Csa05g034260, Csa05g035470, Csa05g038150, Csa05g041400, Csa05g061930, Csa05g073630, Csa05g081410, Csa05g081420, Csa05g086090, Csa05g086100, Csa05g086390, Csa05g089520, Csa05g094370, Csa05g094530,
Csa05g095100, Csa05g095140, Csa06g006280, Csa06g007090, Csa06g020320, Csa06g022690, Csa06g022700, Csa06g025180, Csa06g025820, Csa06g026370, Csa06g030010, Csa06g030020, Csa06g030220, Csa06g031060, Csa06g031660, Csa06g033250, Csa06g033290, Csa06g033300, Csa06g034380, Csa06g037980, Csa06g041320, Csa06g042900, Csa06g042910, Csa06g044820, Csa06g046870,
Csa06g051080, Csa06g052280, Csa06g053510, Csa07g001430, Csa07g001800, Csa07g001810, Csa07g005090, Csa07g008870, Csa07g014720, Csa07g014730, Csa07g015950, Csa07g026040, Csa07g036050, Csa07g038080, Csa07g038260, Csa07g039110, Csa07g045760, Csa07g045770, Csa07g046640, Csa07g046790, Csa07g046800, Csa07g047810, Csa07g048440, Csa07g048450, Csa07g051830,
Csa07g051840, Csa07g052080, Csa07g052090, Csa07g053100, Csa07g060390, Csa07g064130, Csa08g005150, Csa08g006470, Csa08g006900, Csa08g013700, Csa08g013760, Csa08g015330, Csa08g016150, Csa08g017410, Csa08g017590, Csa08g047250, Csa08g050540, Csa08g053100, Csa08g054140, Csa08g055090, Csa08g055900, Csa08g056280, Csa08g056370, Csa08g056380, Csa08g058320,
Csa08g060060, Csa09g003210, Csa09g007170, Csa09g011280, Csa09g014110, Csa09g048670, Csa09g050040, Csa09g052180, Csa09g052690, Csa09g053600, Csa09g053660, Csa09g059170, Csa09g061080, Csa09g062320, Csa09g062680, Csa09g067380, Csa09g067390, Csa09g068920, Csa09g069370, Csa09g069760, Csa09g070040, Csa09g070050, Csa09g070140, Csa09g071200, Csa09g074000,
Csa09g074010, Csa09g077810, Csa09g078940, Csa09g079930, Csa09g079940, Csa09g080330, Csa09g080830, Csa09g083910, Csa09g086560, Csa09g086570, Csa09g086730, Csa09g087340, Csa09g087350, Csa09g095320, Csa09g095970, Csa09g097430, Csa09g097660, Csa10g002670, Csa10g002790, Csa10g006520, Csa10g007840, Csa10g009940, Csa10g011510, Csa10g016400, Csa10g017230,
Csa10g023100, Csa10g024660, Csa10g025180, Csa10g026710, Csa10g026720, Csa10g027010, Csa10g028130, Csa10g029530, Csa10g030040, Csa10g033050, Csa10g033060, Csa10g036220, Csa10g038620, Csa10g049180, Csa10g049550, Csa11g001590, Csa11g003030, Csa11g005910, Csa11g006980, Csa11g006990, Csa11g008910, Csa11g009440, Csa11g010740, Csa11g011220, Csa11g011510,
Csa11g011590, Csa11g012200, Csa11g012210, Csa11g015950, Csa11g016640, Csa11g017880, Csa11g018810, Csa11g020350, Csa11g021260, Csa11g023700, Csa11g027820, Csa11g030350, Csa11g032400, Csa11g032620, Csa11g033800, Csa11g041240, Csa11g041250, Csa11g041260, Csa11g059040, Csa11g066190, Csa11g078700, Csa11g081180, Csa11g081940, Csa11g083210, Csa11g085280,
Csa11g088450, Csa11g088570, Csa11g088700, Csa11g088830, Csa11g088990, Csa11g089450, Csa11g090740, Csa11g091900, Csa11g091910, Csa11g092470, Csa11g093850, Csa11g094680, Csa11g099900, Csa11g101410, Csa11g103320, Csa11g103700, Csa11g103770, Csa11g104630, Csa12g001520, Csa12g002280, Csa12g002830, Csa12g009360, Csa12g009430, Csa12g009580, Csa12g009610,
Csa12g010150, Csa12g013510, Csa12g015850, Csa12g016120, Csa12g016290, Csa12g022640, Csa12g039270, Csa12g046780, Csa12g046790, Csa12g048430, Csa12g053650, Csa12g056680, Csa12g057630, Csa12g061720, Csa12g069750, Csa12g078250, Csa13g002090, Csa13g003300, Csa13g006420, Csa13g006760, Csa13g008110, Csa13g008140, Csa13g009240, Csa13g010480, Csa13g010490,
Csa13g011270, Csa13g012210, Csa13g013460, Csa13g013980, Csa13g015870, Csa13g015880, Csa13g016220, Csa13g016230, Csa13g017260, Csa13g017590, Csa13g019030, Csa13g019730, Csa13g020150, Csa13g020410, Csa13g020540, Csa13g022840, Csa13g022900, Csa13g022910, Csa13g024990, Csa13g025790, Csa13g025800, Csa13g027400, Csa13g027820, Csa13g034200, Csa13g035020,
Csa13g053910, Csa13g055900, Csa13g056320, Csa14g001170, Csa14g001180, Csa14g002780, Csa14g002830, Csa14g004520, Csa14g004600, Csa14g007610, Csa14g007620, Csa14g011630, Csa14g014000, Csa14g014510, Csa14g015770, Csa14g016020, Csa14g017020, Csa14g017270, Csa14g017280, Csa14g017970, Csa14g018910, Csa14g020510, Csa14g020550, Csa14g020570, Csa14g020820,
Csa14g020830, Csa14g022000, Csa14g022220, Csa14g025230, Csa14g025320, Csa14g025330, Csa14g025690, Csa14g030860, Csa14g031120, Csa14g036790, Csa14g038160, Csa14g038170, Csa14g038650, Csa14g038770, Csa14g042450, Csa14g049260, Csa14g063990, Csa14g064390, Csa14g066110, Csa14g067760, Csa15g002250, Csa15g003240, Csa15g003750, Csa15g005600, Csa15g005710,
Csa15g005760, Csa15g006500, Csa15g006510, Csa15g008850, Csa15g009450, Csa15g009910, Csa15g010100, Csa15g010840, Csa15g011060, Csa15g011080, Csa15g012620, Csa15g014190, Csa15g014200, Csa15g015720, Csa15g015920, Csa15g016620, Csa15g023030, Csa15g023040, Csa15g026350, Csa15g050060, Csa15g050290, Csa15g050300, Csa15g052690, Csa15g055690, Csa15g071930,
Csa15g079610, Csa16g001360, Csa16g001820, Csa16g001830, Csa16g002340, Csa16g003990, Csa16g004410, Csa16g016500, Csa16g018930, Csa16g023270, Csa16g027270, Csa16g030720, Csa16g030730, Csa16g031540, Csa16g032340, Csa16g032860, Csa16g036010, Csa16g038820, Csa16g039220, Csa16g039230, Csa16g040410, Csa16g041370, Csa16g043070, Csa16g043080, Csa16g043490,
Csa16g043500, Csa16g043730, Csa16g043740, Csa16g044780, Csa16g046910, Csa16g047350, Csa16g048610, Csa16g051690, Csa16g053280, Csa16g055460, Csa17g001680, Csa17g003690, Csa17g003920, Csa17g005570, Csa17g005620, Csa17g006800, Csa17g008180, Csa17g010240, Csa17g010280, Csa17g010290, Csa17g010580, Csa17g011260, Csa17g011540, Csa17g017080, Csa17g019690,
Csa17g020370, Csa17g021120, Csa17g021430, Csa17g022300, Csa17g022310, Csa17g022320, Csa17g023410, Csa17g025310, Csa17g025580, Csa17g025770, Csa17g026700, Csa17g026890, Csa17g030670, Csa17g034140, Csa17g034820, Csa17g043600, Csa17g047240, Csa17g047370, Csa17g051740, Csa17g056950, Csa17g064780, Csa17g069130, Csa17g071620, Csa17g087980, Csa17g090000,
Csa17g094500, Csa17g095820, Csa17g095830, Csa17g097110, Csa17g098500, Csa18g012850, Csa18g016050, Csa18g020350, Csa18g020360, Csa18g021940, Csa18g022310, Csa18g022860, Csa18g024480, Csa18g026970, Csa18g027120, Csa18g028820, Csa18g030280, Csa18g033540, Csa18g034200, Csa18g034490, Csa18g036470, Csa18g036480, Csa18g039910, Csa18g040240, Csa18g040300,
Csa18g042490, Csa19g004650, Csa19g006960, Csa19g011330, Csa19g011470, Csa19g011540, Csa19g011870, Csa19g012010, Csa19g012200, Csa19g012980, Csa19g013030, Csa19g013110, Csa19g015980, Csa19g016040, Csa19g016240, Csa19g016780, Csa19g016880, Csa19g017010, Csa19g020420, Csa19g020430, Csa19g023890, Csa19g023930, Csa19g026130, Csa19g036330, Csa19g039300,
Csa19g040950, Csa19g043650, Csa19g048490, Csa19g052230, Csa19g053440, Csa19g057860, Csa20g002290, Csa20g003750, Csa20g008330, Csa20g008360, Csa20g008550, Csa20g011880, Csa20g011890, Csa20g012560, Csa20g015760, Csa20g016010, Csa20g018640, Csa20g018650, Csa20g020980, Csa20g023980, Csa20g025790, Csa20g025800, Csa20g031780, Csa20g037620, Csa20g038990,
Csa20g051570, Csa20g057100, Csa20g077670, Csa20g077680, ELO3, SHW1
